Gut microbiome atlas model msp_0892, a genome-scale metabolic model of unclassified Lachnospiraceae (metagenomic species pangenome msp_0892): subsystems with one or two reactions
The model file names no subsystems; reactions are grouped by the subsystem or pathway that their identifiers have in BiGG, VMH, KEGG or MetaCyc, so a group may be only a fragment of its pathway.

(aminomethyl)phosphonate degradation
- H2O + PPi -> 2 Phosphate + 2 H+ in the cytosol. Pyrophosphate phosphohydrolase (EC 3.6.1.1), no gene assigned.

Taurine and hypotaurine metabolism
- Phosphate + Acetyl-CoA + H+ <-> CoA + Acetylphosphate in the cytosol. Acetyl-CoA:orthophosphate acetyltransferase (EC 2.3.1.8), no gene assigned.
- ADP + Acetylphosphate -> ATP + Acetate + H+ in the cytosol. ATP:acetate phosphotransferase (EC 2.7.2.1, 2.7.2.15), no gene assigned.

superoxide radicals degradation
- 2 O2- -> O2 + H2O2 in the cytosol. Superoxide:superoxide oxidoreductase (EC 1.15.1.1), no gene assigned.

glucose and glucose-1-phosphate degradation
- H2O + Glucose-1-phosphate -> Phosphate + D-Glucose + H+ in the cytosol. D-Glucose-1-phosphate phosphohydrolase (EC 3.1.3.10), no gene assigned.

Synthesis and degradation of ketone bodies
- HMG-CoA <-> Acetyl-CoA + Acetoacetate in the cytosol. (S)-3-Hydroxy-3-methylglutaryl-CoA acetoacetate-lyase (EC 4.1.3.4), no gene assigned.
- Succinyl-CoA + Acetoacetate <-> Succinate + Acetoacetyl-CoA in the cytosol. Succinyl-CoA:3-oxo-acid CoA-transferase (EC 2.8.3.5), no gene assigned.

superpathway of chorismate metabolism
- H2O + GTP -> Formate + H+ + 7,8-Dihydroneopterin 3'-triphosphate in the cytosol. GTP 7,8-8,9-dihydrolase (EC 3.5.4.16), no gene assigned.

Lysine degradation
- L-Lysine + H+ -> CO2 + Cadaverine in the cytosol. L-Lysine carboxy-lyase (EC 4.1.1.18), no gene assigned.
- Glycine + 4-Trimethylammoniobutanal <-> 3-Hydroxy-N6,N6,N6-trimethyl-L-lysine in the cytosol. 5,10-Methylenetetrahydrofolate:glycine hydroxymethyltransferase (EC 2.1.2.1, 4.1.2.-), no gene assigned.

S-methyl-5-thio-alpha-D-ribose 1-phosphate degradation II
- MTTL + O-Acetyl-L-homoserine -> Acetate + L-Methionine + H+ in the cytosol. O-Acetyl-L-homoserine acetate-lyase (adding methanethiol) (EC 2.5.1.49, 4.2.99.10), no gene assigned.

beta-alanine biosynthesis II
- ATP + CoA + H+ + Propionate -> PPi + AMP + Propionyl-CoA in the cytosol. Propanoate:CoA ligase (AMP-forming) (EC 6.2.1.17, 6.2.1.1), no gene assigned.

glycerol degradation V
- Phosphoenolpyruvate + Glycerone -> Pyruvate + Glycerone-phosphate in the cytosol. Phosphoenolpyruvate:glycerone phosphotransferase (EC 2.7.1.121), no gene assigned.

Carbon fixation in photosynthetic organisms
- D-fructose-6-phosphate + Glyceraldehyde3-phosphate <-> D-Xylulose5-phosphate + D-Erythrose4-phosphate in the cytosol. D-Fructose 6-phosphate:D-glyceraldehyde-3-phosphate glycolaldehyde (EC 2.2.1.1), no gene assigned.
- Sedoheptulose 1,7-bisphosphate <-> Glycerone-phosphate + D-Erythrose4-phosphate in the cytosol. Sedoheptulose 1,7-bisphosphate D-glyceraldehyde-3-phosphate-lyase (EC 4.1.2.13), no gene assigned.

Biotin metabolism
- PPi + Biotinyl-5-AMP -> ATP + H+ + BIOT in the cytosol. Biotin:CoA ligase (AMP-forming) (EC 6.2.1.11, 6.3.4.9, 6.3.4.10, 6.3.4.11, 6.3.4.15), no gene assigned.
- Biotinyl-5-AMP + Apo-[carboxylase] -> AMP + Holo-[carboxylase] in the cytosol. Biotinyl-5'-AMP:apo-[carboxylase] ligase (AMP-forming) (EC 6.3.4.9, 6.3.4.10, 6.3.4.11, 6.3.4.15), no gene assigned.

Fatty acid elongation
- CoA + 3-Oxohexanoyl-CoA -> Acetyl-CoA + Butyryl-CoA in the cytosol. Acetyl-CoA:acetyl-CoA C-acetyltransferase (EC 2.3.1.9, 2.3.1.16), no gene assigned.
- NADPH + H+ + 3-Oxoacyl-CoA -> NADP + (R)-3-Hydroxyacyl-CoA in the cytosol. (3R)-3-Hydroxyacyl-CoA:NADP+ oxidoreductase (EC 1.1.1.36), no gene assigned.

Toluene degradation
- H2O + NAD + p-Hydroxybenzaldehyde -> NADH + 2 H+ + 4-Hydroxybenzoate in the cytosol. 4-hydroxybenzaldehyde:NAD+ oxidoreductase (EC 1.2.1.28, 1.2.1.64, 1.2.1.67), no gene assigned.
- 4-Methylmuconolactone <-> H+ + 3-Methyl-cis,cis-muconate in the cytosol. 4-Methylmuconolactone lyase (decyclizing) (EC 5.5.1.1), no gene assigned.

superpathway of (Kdo)2-lipid A biosynthesis
- D-Arabinose5-phosphate <-> D-Ribulose5-phosphate in the cytosol. D-Arabinose-5-phosphate ketol-isomerase (EC 5.3.1.13), no gene assigned.

succinoglycan biosynthesis
- UDP-galactose + Undecaprenylphosphate <-> UMP + alpha-D-Galactosyl-diphosphoundecaprenol in the cytosol. UDP galactose:undecaprenyl-phosphate galactose phosphotransferase (EC 2.7.8.6), no gene assigned.

sedoheptulose bisphosphate bypass
- ATP + Sedoheptulose7-phosphate -> ADP + Sedoheptulose 1,7-bisphosphate in the cytosol. ATP:Sedoheptulose 7-phosphate 1-phosphotransferase (EC 2.7.1.11), no gene assigned.

Retinol metabolism
- NADH + H+ + Retinal -> NAD + Retinol in the cytosol. Retinol:NAD+ oxidoreductase (EC 1.1.1.105, 1.1.1.1), no gene assigned.
- NADPH + H+ + Retinal -> NADP + Retinol in the cytosol. retinol: NADP+ oxidoreductase (EC 1.1.1.-, 1.1.1.300), no gene assigned.

L-lysine biosynthesis I
- Pyruvate + L-Aspartate4-semialdehyde -> 2 H2O + H+ + Dihydrodipicolinate in the cytosol. L-Aspartate-4-semialdehyde hydro-lyase (adding pyruvate and (EC 4.2.1.52), no gene assigned.

Cyanoamino acid metabolism
- H2O + (R)-Amygdalin -> D-Glucose + (R)-Prunasin in the cytosol. amygdalin beta-glucosidase (EC 3.2.1.117), no gene assigned.
- H2O + (R)-Prunasin -> D-Glucose + Mandelonitrile in the cytosol. (R)-Prunasin beta-D-glucohydrolase (EC 3.2.1.118), no gene assigned.

Tyrosine metabolism
- ATP + CoA + H+ + 4-Hydroxyphenylacetate -> PPi + AMP + 4-Hydroxyphenylacetyl-CoA in the cytosol. 4-Hydroxyphenylacetate:CoA ligase (AMP-forming) (EC 6.2.1.30, 6.2.1.-), no gene assigned.

superpathway of seleno-compound metabolism
- O-Acetyl-L-serine + Selenide <-> Acetate + H+ + Selenocysteine in the cytosol. O3-Acetyl-L-serine acetate-lyase (adding hydrogen sulfide) (EC 2.5.1.47), no gene assigned.

Caprolactam degradation
- H2O + 2-Oxepanone -> H+ + 6-Hydroxyhexanoate in the cytosol. epsilon-Caprolactone lactonohydrolase (EC 3.1.1.17), no gene assigned.

catechol degradation to beta-ketoadipate
- Muconolactone <-> H+ + cis,cis-Muconate in the cytosol. 2,5-Dihydro-5-oxofuran-2-acetate lyase (decyclizing) (EC 5.5.1.1), no gene assigned.

D-Arginine and D-ornithine metabolism
- H2O + NADP + 2,4-Diaminopentanoate <-> NADPH + NH3 + H+ + 2-Amino-4-oxopentanoate in the cytosol. D-threo-2,4-diaminopentanoate:NADP+ oxidoreductase(phosphorylating) (EC 1.2.1.12, 1.4.1.12), no gene assigned.

lactose degradation II
- H2O + 3-Ketolactose -> beta-D-Glucose + 3-Keto-beta-D-galactose in the cytosol. 3-Ketolactose galactohydrolase (EC 3.2.1.23), no gene assigned.

Phenylpropanoid biosynthesis
- H2O + beta-D-Glucosyl-2-coumarinate -> D-Glucose + 2-Coumarinate in the cytosol. beta-D-Glucosyl-2-coumarinate glucohydrolase (EC 3.2.1.21), no gene assigned.
- S-Adenosyl-L-methionine + 5-Hydroxyferuloyl-CoA <-> S-Adenosyl-homocysteine + H+ + Sinapoyl-CoA in the cytosol. S-adenosyl-L-methionine:caffeoyl-CoA 3-O-methyltransferase (EC 2.1.1.104), no gene assigned.

Chlorocyclohexane and chlorobenzene degradation
- H2O + Chloroacetic acid <-> H+ + Cl- + Glycolate in the cytosol. Chloroacetic acid halidohydrolase (EC 3.8.1.2, 3.8.1.3), no gene assigned.
- H+ + 3-Chloro-cis,cis-muconate <-> CO2 + Cl- + Protoanemonin in the cytosol. rxn03691 (EC 5.5.1.1), no gene assigned.

Styrene degradation
- Acetate + Lactoyl-CoA <-> Acetyl-CoA + L-Lactate in the cytosol. rxn03798 (EC 2.8.3.1), no gene assigned.

acetyl-CoA fermentation to butanoate II
- NADPH + H+ + Acetoacetyl-CoA -> NADP + 3-Hydroxybutanoyl-CoA in the cytosol. (S)-3-Hydroxybutanoyl-CoA:NADP+ oxidoreductase (EC 1.1.1.157), no gene assigned.

Lipopolysaccharide biosynthesis
- Sedoheptulose7-phosphate <-> D-Glycero-D-manno-heptose7-phosphate in the cytosol. sedoheptulose 7-phosphate isomerase (EC 5.-.-.-), no gene assigned.
- kdo2-lipid iva + Dodecanoyl-ACP -> Lauroyl-KDO2-lipid IV(A) + ACP in the cytosol. Endotoxin Synthesis (lauroyl transferase) (EC 2.3.1.-), no gene assigned.

Butirosin and neomycin biosynthesis
- NADH + FMN + H+ -> NAD + FMNH2 in the cytosol. FMNH2:NAD+ oxidoreductase (EC 1.5.1.29), no gene assigned.
- NADPH + FMN + H+ -> NADP + FMNH2 in the cytosol. FMNH2:NADP+ oxidoreductase (EC 1.5.1.29), no gene assigned.

Biosynthesis of ansamycins
- ribose-5-phosphate + Aminofructose 6-phosphate -> Sedoheptulose7-phosphate + Iminoerythrose 4-phosphate in the cytosol. sedoheptulose-7-phosphate:D-glyceraldehyde-3-phosphate (EC 2.2.1.1), no gene assigned.

Metabolism of xenobiotics by cytochrome P450
- NADP + 1,2-Dihydronaphthalene-1,2-diol -> NADPH + H+ + 1,2-Naphthalenediol in the cytosol. 1,2-Dihydronaphthalene-1,2-diol dehydrogenase (EC 1.3.1.20), no gene assigned.

kojibiose degradation
- Phosphate + H+ + 2-alpha-D-Glucosyl-D-glucose <-> D-Glucose + beta-D-Glucose 1-phosphate in the cytosol. 2-alpha-D-glucosyl-D-glucose:phosphate beta-D-glucosyltransferase (EC 2.4.1.230), no gene assigned.

long-chain fatty acid activation
- ATP + CoA + H+ + Myristic acid -> PPi + AMP + Myristoyl-CoA in the cytosol. fatty-acid--CoA ligase (tetradecanoate) (EC 6.2.1.3), no gene assigned.

N-Glycan biosynthesis
- GDP-mannose + Dolichyl phosphate <-> GDP + Dolichyl phosphate D-mannose in the cytosol. GDPmannose:dolichyl-phosphate O-beta-D-mannosyltransferase (EC 2.4.1.83), no gene assigned.

S-adenosyl-L-methionine cycle I
- S-Ribosylhomocysteine -> Homocysteine + 4-5-dihydroxy-2-3-pentanedione in the cytosol. S-(5-deoxy-D-ribos-5-yl)-L-homocysteine homocysteine-lyase (EC 4.4.1.21), no gene assigned.

Glycosphingolipid biosynthesis - ganglio series
- H2O + GM2 -> N-Acetyl-D-chondrosamine + GM3 in the cytosol. N-Acetyl-D-galactosaminyl-(N-acetylneuraminyl)-D-galactosyl-D- (EC 3.2.1.52), no gene assigned.

Penicillin and cephalosporin biosynthesis
- H2O + Penam -> H+ + Penicilloic acid in the cytosol. Penicillin hydrolase (EC 3.5.2.6), no gene assigned.

UREA CYCLE
- 2 ATP + NH3 + H2CO3 -> 2 ADP + Phosphate + H+ + Carbamoylphosphate in the cytosol. rxn07456 (EC 6.3.5.5), no gene assigned.

vancomycin resistance I
- H2O + Ala-Ala <-> 2 D-Alanine in the cytosol. D-Ala-D-Ala dipeptidase (EC 3.4.13.22, 3.4.17.14), no gene assigned.

Biosynthesis of unsaturated fatty acids
- NADPH + H+ + 3-Oxostearoyl-CoA -> NADP + 3-Hydroxystearoyl-CoA in the cytosol. rxn07573 (EC 1.1.1.-), no gene assigned.

Fluorobenzoate degradation
- H+ + 3-Fluoro-cis,cis-muconate <-> 4-Fluoromuconolactone in the cytosol. 4-fluoromuconolactone lyase (decyclizing) (EC 5.5.1.1), no gene assigned.

superpathway of fatty acid biosynthesis II (plant)
- NADH + H+ + (2E)-Hexadecenoyl-[acp] -> NAD + Palmitoyl-ACP in the cytosol. enoyl-[acyl-carrier-protein] reductase (NADH) (n-C16:0) (EC 1.3.1.9), no gene assigned.

superpathway of branched chain amino acid biosynthesis
- NADPH + H+ + 2-Aceto-2-hydroxybutanoate -> NADP + 2,3-Dihydroxy-3-methylvalerate in the cytosol. ketol-acid reductoisomerase (2-Acetolactate) (EC 1.1.1.86), no gene assigned.

spermine and spermidine degradation I
- Acetyl-CoA + Spermidine -> CoA + H+ + N1-Acetylspermidine in the cytosol. Spermidine acetyltransferase (EC 2.3.1.57), no gene assigned.

superpathway of phospholipid biosynthesis I (bacteria)
- Glycerol-3-phosphate + strcoa -> CoA + 1-octadecanoyl-sn-glycerol 3-phosphate in the cytosol. stearoyl-glycerol-3-phosphate O-acyltransferase (EC 2.3.1.15), no gene assigned.

sulfide oxidation III (persulfide dioxygenase)
- H2O + O2 + S-Sulfanylglutathione -> GSH + Sulfite in the cytosol. S-sulfanylglutathione:oxygen oxidoreductase (EC 1.13.11.18), no gene assigned.

ketogluconate metabolism
- NADP + L-Sorbosonate <-> NADPH + H+ + 2,5-diketo-D-gluconate in the cytosol. 2-dehydro-L-idonate:NADP+ 5-oxidoreductase (EC 1.1.1.274), no gene assigned.

ATP biosynthesis
- ADP [cytosol] + Phosphate [cytosol] + 4 H+ [extracellularC] -> H2O [cytosol] + ATP [cytosol] + 3 H+ [cytosol]. ATP synthase (four protons for one ATP) (periplasm) (EC 3.6.3.14, 7.1.2.2), no gene assigned.

L-leucine degradation I
- ADP + Phosphate + Isovaleryl-CoA -> ATP + CoA + Isovaleric acid in the cytosol. 4-Methyl-2-oxopentanoate:NAD+ oxidoreductase (EC 1.2.1.25), no gene assigned.